Organism: Sequoiadendron giganteum
Source: MapMan bin assignment (PLAZA 5.0)

Transcription factor protease (2):
SEGI_28317, SEGI_41546

Transcription factor protease (1):
SEGI_11534

Transcription factor (1):
SEGI_25646

Regulatory co-chaperone (1):
SEGI_24397

MapMan bin: Multi-process regulation > UPR (Unfolded Protein Response) signalling > S1P/S2P-bZIP17/28 pathway
Identifier: 27.11.2
Parent bin: Multi-process regulation > UPR (Unfolded Protein Response) signalling
Child terms with annotated genes: Multi-process regulation > UPR (Unfolded Protein Response) signalling > S1P/S2P-bZIP17/28 pathway > transcription factor protease (S1P) (2); Multi-process regulation > UPR (Unfolded Protein Response) signalling > S1P/S2P-bZIP17/28 pathway > transcription factor protease (S2P) (1); Multi-process regulation > UPR (Unfolded Protein Response) signalling > S1P/S2P-bZIP17/28 pathway > transcription factor (bZIP17/28) (1); Multi-process regulation > UPR (Unfolded Protein Response) signalling > S1P/S2P-bZIP17/28 pathway > regulatory co-chaperone (BAG7) (1)
